RNA biosynthesis > RNA polymerase II-dependent transcription > transcription termination > R-loop removal > ribonuclease (RNH1)
Vaccinium macrocarpon, MapMan bin assignment (PLAZA 5.0)

Identifier: 15.3.6.2.2
Parent bin: RNA biosynthesis > RNA polymerase II-dependent transcription > transcription termination > R-loop removal

Genes assigned to this bin (1):
- vmacro01196
